One subsystem of EMBL GEMs Idiomarina sediminum DSM 21906, a genome-scale metabolic model of Idiomarina sediminum DSM 21906: 9 reactions and 11 genes.
The model file names no subsystems; reactions are grouped by the subsystem or pathway that their identifiers have in BiGG, VMH, KEGG or MetaCyc, so a group may be only a fragment of its pathway.

1. Alkaline phosphatase  Dihydroneopterin, EC 3.1.3.1
   2-Amino-4-hydroxy-6-(erythro-1,2,3-trihydroxypropyl)dihydropteridine triphosphate + 3 H2O → Dihydroneopterin + 2 H+ + 3 Phosphate  (cytosol)
   Genes: WP_026860247.1

2. Glycolaldehyde dehydrogenase, EC 1.2.1.21
   Glycolaldehyde + H2O + NAD+ → Glycolate + 2 H+ + NADH  (cytosol)
   Genes: WP_026860473.1

3. Glycine Cleavage System, EC 2.1.2.10
   Glycine + NAD+ + 5,6,7,8-Tetrahydrofolate → CO2 + 5,10-Methylenetetrahydrofolate + NADH + Ammonium  (cytosol)
   Genes: WP_026860930.1 and WP_026860931.1 and WP_026860932.1 and WP_026861497.1

4. Methylenetetrahydrofolate dehydrogenase (NADP), EC 1.5.1.5
   5,10-Methylenetetrahydrofolate + NADP+ ⇌ 5,10-Methenyltetrahydrofolate + NADPH  (cytosol)
   Genes: WP_026861823.1

5. Methenyltetrahydrofolate cyclohydrolase, EC 3.5.4.9
   H2O + 5,10-Methenyltetrahydrofolate ⇌ 10-Formyltetrahydrofolate + H+  (cytosol)
   Genes: WP_026861823.1

6. Tetrahydrofolate aminomethyltransferase, EC 2.1.2.10
   H2O + 5,10-Methenyltetrahydrofolate → 5-Formyltetrahydrofolate + H+  (cytosol)
   Genes: WP_026861909.1

7. Aminomethyltransferase, EC 2.1.2.10
   5-Formyltetrahydrofolate + H+ → H2O + 5,10-Methenyltetrahydrofolate  (cytosol)
   Genes: WP_034727581.1

8. 2-amino-4-hydroxy-6-hydroxymethyldihydropteridine diphosphokinase
   ATP + 2 Amino 4 hydroxy 6 hydroxymethyl 7 8 dihydropteridine → AMP + H+ + 2 Amino 4 hydroxy 6 hydroxymethyl 7 8 dihydropteridine diphosphate  (cytosol)
   Genes: WP_026860450.1

9. Dihydropteroate synthase, EC 2.5.1.15
   4-Aminobenzoate + 2 Amino 4 hydroxy 6 hydroxymethyl 7 8 dihydropteridine diphosphate → Dihydropteroate + Diphosphate  (cytosol)
   Genes: WP_026860450.1 or WP_026861856.1

Genes: WP_026860247.1, WP_026860450.1, WP_026861856.1, WP_034727581.1, WP_026860473.1, WP_026860930.1, WP_026860931.1, WP_026860932.1, WP_026861497.1, WP_026861823.1, WP_026861909.1

Subsystem: Folate Metabolism